MapMan bin: Cytoskeleton organisation > actin and tubulin folding > post-CCT Tubulin folding pathway > TFC tubulin folding cofactors > cofactor (TFC-B)
Species: Secale cereale
Database: MapMan bin assignment (PLAZA 5.0)
Identifier: 20.3.3.1.2
Parent bin: Cytoskeleton organisation > actin and tubulin folding > post-CCT Tubulin folding pathway > TFC tubulin folding cofactors

Genes assigned to this bin (4):
GWHGASIY012200 GWHGASIY013037 GWHGASIY034936 GWHGASIY012209
